A KEGG organism pathway
Organism: Brassica oleracea (wild cabbage) (Eukaryotes > Plants > Eudicots > Mustard family)
The steps and any description are KEGG's general ones. This genome's genes are matched to them by orthology.

Genes
- 106301665: long chain base biosynthesis protein 1 [K00654; EC 2.3.1.50]
- 106313514: long chain base biosynthesis protein 2b isoform X1 [K00654; EC 2.3.1.50]
- 106327230: long chain base biosynthesis protein 1 [K00654; EC 2.3.1.50]
- 106329014: long chain base biosynthesis protein 2b-like [K00654; EC 2.3.1.50]
- 106336155: long chain base biosynthesis protein 2b-like [K00654; EC 2.3.1.50]
- 106301386: serine\/threonine-protein phosphatase 2A 65 kDa regulatory subunit A beta isoform [K03456]
- 106303110: protein phosphatase PP2A regulatory subunit A-like [K03456]
- 106305261: LOW QUALITY PROTEIN: serine\/threonine-protein phosphatase 2A 65 kDa regulatory subunit A alpha isoform-like [K03456]
- 106296049: serine\/threonine protein phosphatase 2A 55 kDa regulatory subunit B beta isoform-like isoform X1 [K04354]
- 106296280: serine\/threonine protein phosphatase 2A 55 kDa regulatory subunit B alpha isoform-like isoform X1 [K04354]
- 106296712: serine\/threonine protein phosphatase 2A 55 kDa regulatory subunit B alpha isoform [K04354]
- 106307230: serine\/threonine protein phosphatase 2A 55 kDa regulatory subunit B beta isoform-like isoform X1 [K04354]
- 106312553: serine\/threonine protein phosphatase 2A 55 kDa regulatory subunit B beta isoform isoform X1 [K04354]
- 106328666: serine\/threonine protein phosphatase 2A 55 kDa regulatory subunit B alpha isoform isoform X1 [K04354]
- 106294614: serine/threonine-protein phosphatase PP2A-2 catalytic subunit [K04382; EC 3.1.3.16]
- 106300240: serine/threonine-protein phosphatase PP2A-5 catalytic subunit [K04382; EC 3.1.3.16]
- 106300357: serine/threonine-protein phosphatase PP2A-3 catalytic subunit-like isoform X1 [K04382; EC 3.1.3.16]
- 106307183: serine/threonine-protein phosphatase PP2A-3 catalytic subunit-like [K04382; EC 3.1.3.16]
- 106311754: serine/threonine-protein phosphatase PP2A-2 catalytic subunit-like [K04382; EC 3.1.3.16]
- 106313415: serine/threonine-protein phosphatase PP2A-1 catalytic subunit [K04382; EC 3.1.3.16]
- 106321854: serine/threonine-protein phosphatase PP2A-5 catalytic subunit [K04382; EC 3.1.3.16]
- 106335182: serine/threonine-protein phosphatase PP2A-4 catalytic subunit [K04382; EC 3.1.3.16]
- 106336640: serine/threonine-protein phosphatase PP2A-4 catalytic subunit [K04382; EC 3.1.3.16]
- 106336795: serine/threonine-protein phosphatase PP2A-3 catalytic subunit [K04382; EC 3.1.3.16]
- 106342271: serine/threonine-protein phosphatase PP2A-4 catalytic subunit-like [K04382; EC 3.1.3.16]
- 106319364: LOW QUALITY PROTEIN: 3-dehydrosphinganine reductase TSC10B [K04708; EC 1.1.1.102]
- 106343764: 3-dehydrosphinganine reductase TSC10A [K04708; EC 1.1.1.102]
- 106305964: serine\/threonine protein phosphatase 2A regulatory subunit B''beta [K11583]
- 106307745: probable serine\/threonine protein phosphatase 2A regulatory subunit B''epsilon [K11583]
- 106313325: serine\/threonine protein phosphatase 2A regulatory subunit B''beta-like [K11583]
- 106316828: probable serine\/threonine protein phosphatase 2A regulatory subunit B''delta [K11583]
- 106318113: serine\/threonine protein phosphatase 2A regulatory subunit B''alpha [K11583]
- 106323235: probable serine\/threonine-protein phosphatase 2A regulatory subunit B'' subunit TON2 [K11583]
- 106336029: probable serine\/threonine-protein phosphatase 2A regulatory subunit B'' subunit TON2 [K11583]
- 106294823: serine\/threonine protein phosphatase 2A 57 kDa regulatory subunit B' theta isoform [K11584]
- 106294880: serine\/threonine protein phosphatase 2A 57 kDa regulatory subunit B' beta isoform [K11584]
- 106295563: serine\/threonine protein phosphatase 2A 59 kDa regulatory subunit B' zeta isoform [K11584]
- 106300352: serine\/threonine protein phosphatase 2A 57 kDa regulatory subunit B' epsilon isoform-like [K11584]
- 106303273: serine\/threonine protein phosphatase 2A 59 kDa regulatory subunit B' gamma isoform [K11584]
- 106305990: serine\/threonine protein phosphatase 2A 59 kDa regulatory subunit B' eta isoform [K11584]
- 106305991: serine\/threonine protein phosphatase 2A 55 kDa regulatory subunit B' delta isoform [K11584]
- 106306408: serine\/threonine protein phosphatase 2A 57 kDa regulatory subunit B' iota isoform [K11584]
- 106310626: serine\/threonine protein phosphatase 2A 57 kDa regulatory subunit B' epsilon isoform [K11584]
- 106315578: serine\/threonine protein phosphatase 2A 57 kDa regulatory subunit B' iota isoform-like [K11584]
- 106317615: serine\/threonine protein phosphatase 2A 59 kDa regulatory subunit B' gamma isoform [K11584]
- 106327109: serine\/threonine protein phosphatase 2A 57 kDa regulatory subunit B' alpha isoform-like [K11584]
- 106327300: serine\/threonine protein phosphatase 2A 55 kDa regulatory subunit B' delta isoform-like [K11584]
- 106327601: serine\/threonine protein phosphatase 2A 57 kDa regulatory subunit B' iota isoform-like [K11584]
- 106327655: serine\/threonine protein phosphatase 2A 59 kDa regulatory subunit B' eta isoform-like [K11584]
- 106334219: serine\/threonine protein phosphatase 2A 57 kDa regulatory subunit B' beta isoform-like [K11584]
- 106300556: non-lysosomal glucosylceramidase [K17108; EC 3.2.1.45]
- 106306073: non-lysosomal glucosylceramidase [K17108; EC 3.2.1.45]
- 106320478: non-lysosomal glucosylceramidase [K17108; EC 3.2.1.45]
- 106327092: non-lysosomal glucosylceramidase [K17108; EC 3.2.1.45]

Name of this pathway: Cornified envelope formation - Brassica oleracea (wild cabbage)
KEGG pathway boe04382
Class: Organismal Systems > Development and regeneration
